RNA processing > RNA export > TREX-2 ribonucleoparticle (RNP) trafficking complex > component PCID2/Thp1
Manihot esculenta, MapMan bin assignment (MapMan store resource 540)

Identifier: 16.3.3.2
Parent bin: RNA processing > RNA export > TREX-2 ribonucleoparticle (RNP) trafficking complex

Genes assigned to this bin (1):
- LOC110603395 (enhanced ethylene response protein 5)
